Organism: Mesobacillus subterraneus. Proteins placed by automatic annotation (unreviewed entries).

Member: gamma-glutamyltransferase (EC 2.3.2.2); glutathione gamma-glutamate hydrolase (EC 3.4.19.13). Genes: UB32_15725 (A0A0D6Z6Y4)
  an N-terminal (5-L-glutamyl)-[peptide] + an alpha-amino acid = 5-L-glutamyl amino acid + an N-terminal L-alpha-aminoacyl-[peptide] [RHEA:23904]
  an S-substituted glutathione + H2O = an S-substituted L-cysteinylglycine + L-glutamate [RHEA:59468]
  glutathione + H2O = L-cysteinylglycine + L-glutamate [RHEA:28807]
Member: glutathione gamma-glutamate hydrolase (EC 3.4.19.13); gamma-glutamyltransferase (EC 2.3.2.2). Genes: UB32_18030 (A0A0D6Z6F5)
  glutathione + H2O = L-cysteinylglycine + L-glutamate [RHEA:28807]
  an N-terminal (5-L-glutamyl)-[peptide] + an alpha-amino acid = 5-L-glutamyl amino acid + an N-terminal L-alpha-aminoacyl-[peptide] [RHEA:23904]
  an S-substituted glutathione + H2O = an S-substituted L-cysteinylglycine + L-glutamate [RHEA:59468]

Pathway: glutathione metabolism (sulfur metabolism) in Mesobacillus subterraneus.
